# Cell cycle organisation > mitosis and meiosis > meiotic recombination > meiotic crossover > class II interference-insensitive crossover pathway > Holliday junction resolvase (GEN1)

Organism: Beta vulgaris
Source: MapMan bin assignment (PLAZA 5.0)

Genes assigned to this bin (1):
- EL10Ac1g00966

Identifier: 13.3.5.5.2.3
Parent bin: Cell cycle organisation > mitosis and meiosis > meiotic recombination > meiotic crossover > class II interference-insensitive crossover pathway
